L-serine biosynthesis in Sphingobium chlorophenolicum L-1

Class: Amino-acid biosynthesis. Proteins placed by automatic annotation (unreviewed entries).

Sub-pathway: L-serine from 3-phospho-D-glycerate
Step 1 of 3: phosphoglycerate dehydrogenase (EC 1.1.1.95); 2-oxoglutarate reductase (EC 1.1.1.399). Genes: Sphch_1966 (F6EUW0)
  (2R)-3-phosphoglycerate + NAD(+) = 3-phosphooxypyruvate + NADH + H(+) [RHEA:12641]
  (R)-2-hydroxyglutarate + NAD(+) = 2-oxoglutarate + NADH + H(+) [RHEA:49612]
Step 2 of 3: phosphoserine transaminase (EC 2.6.1.52). Genes: Sphch_1967 (F6EUW1)
  O-phospho-L-serine + 2-oxoglutarate = 3-phosphooxypyruvate + L-glutamate [RHEA:14329]
  4-(phosphooxy)-L-threonine + 2-oxoglutarate = (R)-3-hydroxy-2-oxo-4-phosphooxybutanoate + L-glutamate [RHEA:16573]
Step 3 of 3: phosphoserine phosphatase (EC 3.1.3.3). Genes: Sphch_0570 (F6EXY3)
  O-phospho-D-serine + H2O = D-serine + phosphate [RHEA:24873]
  O-phospho-L-serine + H2O = L-serine + phosphate [RHEA:21208]
